Alanine and Aspartate Metabolism in Bathymodiolus azoricus thioautotrophic gill symbiont BazSymA
Subsystem of EMBL GEMs Bathymodiolus azoricus thioautotrophic gill symbiont BazSymA, a genome-scale metabolic model of Bathymodiolus azoricus thioautotrophic gill symbiont BazSymA. It holds 8 reactions and 7 genes.
The model file names no subsystems; reactions are grouped by the subsystem or pathway that their identifiers have in BiGG, VMH, KEGG or MetaCyc, so a group may be only a fragment of its pathway.

1. Alanine racemase (ALAR), EC 5.1.1.1
   L-Alanine <-> D-Alanine  (cytosol)
   Genes: WP_090715633.1

2. L-alanine transaminase (ALATA_L), EC 2.6.1.2
   2-Oxoglutarate + L-Alanine <-> L-Glutamate + Pyruvate  (cytosol)
   Genes: WP_090714432.1

3. Aspartate transaminase (ASPTA), EC 2.6.1.1
   2-Oxoglutarate + L-Aspartate <-> L-Glutamate + Oxaloacetate  (cytosol)
   Genes: WP_090716582.1

4. E L-alanine-alpha-keto acid aminotransferase (ASPTA6), EC 2.6.1.12
   L-Alanine + Oxaloacetate <-> L-Aspartate + Pyruvate  (cytosol)
   Genes: WP_090716679.1

5. Asparagine synthase (glutamine-hydrolysing) (ASNS1), EC 6.3.5.4
   L-Aspartate + ATP + L-Glutamine + H2O -> AMP + L-Asparagine + L-Glutamate + H+ + Diphosphate  (cytosol)
   Genes: WP_090714707.1

6. L-asparaginase (ASNN), EC 3.5.1.38
   L-Asparagine + H2O -> L-Aspartate + Ammonium  (cytosol)
   Genes: WP_090716083.1

7. L-aspartate oxidase (ASPO1), EC 1.4.3.2
   L-Aspartate + H2O + O2 -> Hydrogen peroxide + Ammonium + Oxaloacetate  (cytosol)
   Genes: WP_090717918.1

8. L-asparaginase (ASNNpp), EC 3.5.1.38
   L-Asparagine + H2O -> L-Aspartate + Ammonium  (periplasm)
   Genes: WP_090716083.1